# Photosynthesis > photophosphorylation > chlororespiration > NADH dehydrogenase-like (NDH) complex > lumen subcomplex L > component PnsL2/PQL1

Organism: Manihot esculenta
Source: MapMan bin assignment (MapMan store resource 540)

Genes assigned to this bin (1):
- LOC110614913 (photosynthetic NDH subunit of lumenal location 2, chloroplastic)

Identifier: 1.1.8.1.4.2
Parent bin: Photosynthesis > photophosphorylation > chlororespiration > NADH dehydrogenase-like (NDH) complex > lumen subcomplex L
